XMP biosynthesis via de novo pathway in Parahaliea maris

Class: Purine metabolism. Proteins placed by automatic annotation (unreviewed entries).

Sub-pathway: XMP from IMP
Step 1 of 1: IMP dehydrogenase (EC 1.1.1.205). Genes: guaB (FV139_00335, A0A5C9A7I7)
  IMP + NAD(+) + H2O = XMP + NADH + H(+) [RHEA:11708]
